Biotin biosynthesis in Sphingomonas xinjiangensis

Class: Cofactor biosynthesis. Proteins placed by automatic annotation (unreviewed entries).

Sub-pathway: 7,8-diaminononanoate from 8-amino-7-oxononanoate (SAM route)
Step 1 of 1: adenosylmethionine--8-amino-7-oxononanoate transaminase (EC 2.6.1.62). Genes: bioA (FHT02_000762, A0A840YKJ1)
  (8S)-8-amino-7-oxononanoate + S-adenosyl-L-methionine = S-adenosyl-4-methylsulfanyl-2-oxobutanoate + (7R,8S)-7,8-diammoniononanoate [RHEA:16861]

Sub-pathway: biotin from 7,8-diaminononanoate
Step 1 of 2: dethiobiotin synthase (EC 6.3.3.3). Genes: bioD (FHT02_000761, A0A840YBZ2)
  (7R,8S)-7,8-diammoniononanoate + CO2 + ATP = (4R,5S)-dethiobiotin + ADP + phosphate + 3 H(+) [RHEA:15805]
  (7R,8S)-8-amino-7-(carboxyamino)nonanoate + ATP = (4R,5S)-dethiobiotin + ADP + phosphate + H(+) [RHEA:63684]
Step 2 of 2: biotin synthase (EC 2.8.1.6). Genes: bioB (FHT02_003539, A0A840YRG5)
  (4R,5S)-dethiobiotin + (sulfur carrier)-SH + 2 reduced [2Fe-2S]-[ferredoxin] + 2 S-adenosyl-L-methionine = (sulfur carrier)-H + biotin + 2 5'-deoxyadenosine + 2 L-methionine + 2 oxidized [2Fe-2S]-[ferredoxin] [RHEA:22060]
